Organism: Thauera propionica. Proteins placed by automatic annotation (unreviewed entries).

Sub-pathway: cob(II)yrinate a,c-diamide from precorrin-2 (aerobic route)
Step 1 of 10: precorrin-2 C(20)-methyltransferase (EC 2.1.1.130). Genes: cobI (CGK74_05000, A0A235F2Q2)
  precorrin-2 + S-adenosyl-L-methionine = precorrin-3A + S-adenosyl-L-homocysteine + H(+) [RHEA:16841]

Sub-pathway: cob(II)yrinate a,c-diamide from sirohydrochlorin (anaerobic route)
Step 6 of 10: cobalt-precorrin-5B (C(1))-methyltransferase (EC 2.1.1.195). Genes: cbiD (CGK74_05010, A0A235F2Q5)
  Co-precorrin-5B + S-adenosyl-L-methionine = Co-precorrin-6A + S-adenosyl-L-homocysteine [RHEA:26285]

Sub-pathway: adenosylcobalamin from cob(II)yrinate a,c-diamide
Step 2 of 7: corrinoid adenosyltransferase (EC 2.5.1.17). Genes: cobO (CGK74_05555, A0A235F0N4)
  2 cob(II)yrinate a,c diamide + reduced [electron-transfer flavoprotein] + 2 ATP = 2 adenosylcob(III)yrinate a,c-diamide + 2 triphosphate + oxidized [electron-transfer flavoprotein] + 3 H(+) [RHEA:11528]
  2 cob(II)alamin + reduced [electron-transfer flavoprotein] + 2 ATP = 2 adenosylcob(III)alamin + 2 triphosphate + oxidized [electron-transfer flavoprotein] + 3 H(+) [RHEA:28671]
Step 5 of 7: adenosylcobinamide-phosphate guanylyltransferase (EC 2.7.7.62); adenosylcobinamide kinase (EC 2.7.1.156). Genes: CGK74_00615 (A0A235F357)
  adenosylcob(III)inamide phosphate + GTP + H(+) = adenosylcob(III)inamide-GDP + diphosphate [RHEA:22712]
  adenosylcob(III)inamide + GTP = adenosylcob(III)inamide phosphate + GDP + H(+) [RHEA:15765]
  adenosylcob(III)inamide + ATP = adenosylcob(III)inamide phosphate + ADP + H(+) [RHEA:15769]
Step 7 of 7: adenosylcobinamide-GDP ribazoletransferase (EC 2.7.8.26). Genes: cobS (CGK74_00625, A0A235F356)
  alpha-ribazole + adenosylcob(III)inamide-GDP = adenosylcob(III)alamin + GMP + H(+) [RHEA:16049]
  alpha-ribazole 5'-phosphate + adenosylcob(III)inamide-GDP = adenosylcob(III)alamin 5'-phosphate + GMP + H(+) [RHEA:23560]

Not placed at a step:
Member: threonine-phosphate decarboxylase (EC 4.1.1.81). Genes: CGK74_00515 (A0A235F438)
  O-phospho-L-threonine + H(+) = (R)-1-aminopropan-2-yl phosphate + CO2 [RHEA:11492]
Other members. Genes: cobD (CGK74_06500, A0A235EZG1), cobJ (CGK74_04985, A0A235F2M6), CGK74_05005 (A0A235F2P5), CGK74_05015 (A0A235F318), cobD (CGK74_00510, A0A235F333), cobM (CGK74_05025, A0A235F389), cobQ (CGK74_00505, A0A235F4P4)

Pathway: adenosylcobalamin biosynthesis (cofactor biosynthesis) in Thauera propionica.
